Protoheme biosynthesis in Flavobacterium fluviale

Class: Porphyrin-containing compound metabolism. Proteins placed by automatic annotation (unreviewed entries).

Sub-pathway: protoheme from protoporphyrin-IX
Step 1 of 1: protoporphyrin ferrochelatase (EC 4.98.1.1); coproporphyrin ferrochelatase (EC 4.99.1.9). Genes: hemH (HYN86_04205, A0A344LPK5)
  heme b + 2 H(+) = protoporphyrin IX + Fe(2+) [RHEA:22584]
  Fe-coproporphyrin III + 2 H(+) = coproporphyrin III + Fe(2+) [RHEA:49572]
